Entner-Doudoroff pathway in Oryzisolibacter propanilivorax

Class: Carbohydrate metabolism. Proteins placed by automatic annotation (unreviewed entries).

Member: phosphogluconate dehydratase (EC 4.2.1.12). Genes: edd (SAMN05428957_101477, A0A1G9PMJ6)
  6-phospho-D-gluconate = 2-dehydro-3-deoxy-6-phospho-D-gluconate + H2O [RHEA:17277]
